Organism: Evansella cellulosilytica DSM 2522, genome GCF_000177235.2 (Bacilli); 23 of 26 orthologous groups of one pathway present.

- AlaS, Alanyl-tRNA synthetase (COG0013; EC 6.1.1.7): BCELL_RS07695 (WP_013488125.1, 878 aa)
- AsnS, Aspartyl/asparaginyl-tRNA synthetase (COG0017; EC 6.1.1.22): BCELL_RS09580 (WP_013488510.1, 429 aa)
- ArgS, Arginyl-tRNA synthetase (COG0018; EC 6.1.1.19): BCELL_RS01660 (WP_013486938.1, 561 aa), BCELL_RS20345 (WP_013490676.1, 555 aa)
- AspS, Aspartyl-tRNA synthetase (COG0173; EC 6.1.1.12): BCELL_RS07630 (WP_013488112.1, 596 aa)
- CysS, Cysteinyl-tRNA synthetase (COG0215; EC 6.1.1.16): BCELL_RS00590 (WP_013486729.1, 466 aa)
- GatA, Asp-tRNAAsn/Glu-tRNAGln amidotransferase A subunit or related amidase (COG0154; EC 6.3.5.7): BCELL_RS02215 (WP_013487035.1, 484 aa), BCELL_RS02330 (WP_013487058.1, 485 aa), BCELL_RS04540 (WP_013487505.1, 390 aa), BCELL_RS06300 (WP_013487846.1, 395 aa), BCELL_RS18975 (WP_041809201.1, 500 aa)
- GatB, Asp-tRNAAsn/Glu-tRNAGln amidotransferase B subunit (COG0064): BCELL_RS02335 (WP_013487059.1, 477 aa)
- GatC, Asp-tRNAAsn/Glu-tRNAGln amidotransferase C subunit (COG0721): BCELL_RS02325 (WP_013487057.1, 96 aa)
- GlyS, Glycyl-tRNA synthetase beta subunit (COG0751; EC 6.1.1.14): BCELL_RS08115 (WP_041808176.1, 698 aa)
- GlyQ, Glycyl-tRNA synthetase alpha subunit (COG0752; EC 6.1.1.14): BCELL_RS08110 (WP_013488210.1, 296 aa)
- HisS, Histidyl-tRNA synthetase (COG0124; EC 6.1.1.21): BCELL_RS07625 (WP_013488111.1, 423 aa)
- IleS, Isoleucyl-tRNA synthetase (COG0060; EC 6.1.1.5): BCELL_RS05570 (WP_013487700.1, 1030 aa), BCELL_RS12765 (WP_041808973.1, 919 aa)
- LeuS, Leucyl-tRNA synthetase (COG0495; EC 6.1.1.4): BCELL_RS16360 (WP_013489887.1, 805 aa)
- LysU, Lysyl-tRNA synthetase (class II) (COG1190; EC 6.1.1.6): BCELL_RS00440 (WP_013486716.1, 499 aa)
- MetG, Methionyl-tRNA synthetase (COG0143; EC 6.1.1.10): BCELL_RS00220 (WP_013486673.1, 656 aa)
- PheS, Phenylalanyl-tRNA synthetase alpha subunit (COG0016; EC 6.1.1.20): BCELL_RS15725 (WP_013489758.1, 344 aa)
- PheT, Phenylalanyl-tRNA synthetase beta subunit (COG0072; EC 6.1.1.20): BCELL_RS15720 (WP_013489757.1, 806 aa)
- ProS, Prolyl-tRNA synthetase (COG0442; EC 6.1.1.15): BCELL_RS06425 (WP_013487869.1, 478 aa), BCELL_RS12180 (WP_013489053.1, 566 aa)
- SerS, Seryl-tRNA synthetase (COG0172; EC 6.1.1.11): BCELL_RS00095 (WP_013486650.1, 425 aa)
- TrpS, Tryptophanyl-tRNA synthetase (COG0180; EC 6.1.1.2): BCELL_RS14415 (WP_013489494.1, 329 aa)
- TyrS, Tyrosyl-tRNA synthetase (COG0162; EC 6.1.1.1): BCELL_RS16110 (WP_013489838.1, 423 aa)
- ThrS, Threonyl-tRNA synthetase (COG0441; EC 6.1.1.3): BCELL_RS15805 (WP_013489774.1, 645 aa)
- ValS, Valyl-tRNA synthetase (COG0525; EC 6.1.1.9): BCELL_RS15380 (WP_013489692.1, 880 aa)
Not found in this genome: GRS1 (COG0423), LysS (COG1384), SepRS (COG2024)

Pathway or system: Aminoacyl-tRNA synthetases.
